cyclic electron flow

Organism: Rosa multiflora
Source: RmultifloraCyc enzyme list, placed on PMN pathways by enzyme name (computationally predicted pathway/genome database)

Identifier: PWY-8270
Pathway class: Electron Transfer Chains; Photosynthesis
Expected taxonomic range: Cyanobacteriota; Dictyochophyceae; Glaucocystophyceae; Chlorarachniophyceae; Raphidophyceae; Eustigmatophyceae; Dinophyceae; Chromerida; Bacillariophyta; Cryptophyta; Haptophyceae; Xanthophyceae; Chlorophyta; Euglenozoa; Rhodophyta; Phaeophyceae; Chrysophyceae; Bacteria; Viridiplantae

Summary (from the reference record of this pathway):
The aerobic photosynthesis pathway generates two main products: proton motive force (which is translated to ATP production by ATP synthase) and NADPH. When the ATP supply drops and the level of NADPH rises, plant chloroplasts and cyanobacteria can shift to an alternative pathway that bypasses photosystem II, called "cyclic electron flow". In this pathway the electrons generated by photosystem I are transferred to ferredoxin, just like they are in regular photosynthesis. However, instead of transferring those electrons to EC 1.18.1.2, which results in NADPH production, the ferredoxin transfers the electrons to the NDH-1 complex, which returns them to the plastoquinone pool. Plastoquinol delivers the elelctrons to EC 7.1.1.6 (known better as the cytochrome b6f complex), which generates proton motive force due to the Q-cycle and transfers the electrons to plastocyanin. Plastocyanin delivers the electron back to photosystem I, closing the cycle. The truncated cycle bypasses NADPH production, but generates ATP due to the proton motive force generated by EC 7.1.1.6.

Steps:
1. hν [cytosol] + a reduced plastocyanin [in] + an oxidized ferredoxin [iron-sulfur] cluster [out] => an oxidized plastocyanin [in] + a reduced ferredoxin [iron-sulfur] cluster [out] (EC 1.97.1.12; RXN-15479)
   enzyme: photosystem I, encoded by RMU_SC0014430.1_G000001, RMU_SC0005544.1_G000002, RMU_SC0000909.1_G000028, RMU_SC0008028.1_G000002, RMU_SC0002561.1_G000004, RMU_SC0010379.1_G000010, RMU_SC0011132.1_G000003, RMU_SSC0000077.1_G000001
   follows step 3
2. 2 reduced ferredoxin [iron-sulfur] cluster [out] + 6 H+ [out] + a plastoquinone => 4 H+ + 2 oxidized ferredoxin [iron-sulfur] cluster [out] + a plastoquinol (EC 7.1.1.10; RXN-22408)
   no enzyme is linked to this step in the database
3. a plastoquinol + 2 oxidized plastocyanin [in] + 2 H+ [out] => a plastoquinone + 4 H+ [in] + 2 reduced plastocyanin [in] (EC 7.1.1.6; PLASTOQUINOL--PLASTOCYANIN-REDUCTASE-RXN)
   enzyme: plastoquinol-plastocyanin reductase, encoded by RMU_SC0000110.1_G000047, RMU_SC0006558.1_G000002, RMU_SC0001836.1_G000071, RMU_SC0002763.1_G000003, RMU_SC0003885.1_G000011, RMU_CO8377425.1_G000001, RMU_SSC0000196.1_G000004, RMU_CO8428437.1_G000001, RMU_CO8434711.1_G000001

Genes (17): RMU_SC0014430.1_G000001, RMU_SC0005544.1_G000002, RMU_SC0000909.1_G000028, RMU_SC0008028.1_G000002, RMU_SC0002561.1_G000004, RMU_SC0010379.1_G000010, RMU_SC0011132.1_G000003, RMU_SSC0000077.1_G000001, RMU_SC0000110.1_G000047, RMU_SC0006558.1_G000002, RMU_SC0001836.1_G000071, RMU_SC0002763.1_G000003, RMU_SC0003885.1_G000011, RMU_CO8377425.1_G000001, RMU_SSC0000196.1_G000004, RMU_CO8428437.1_G000001, RMU_CO8434711.1_G000001
